Organism: Nonomuraea rubra. Proteins placed by automatic annotation (unreviewed entries).

Other members. Genes: HD593_002738 (A0A7X0NQV3)

Pathway: L-ascorbate biosynthesis (cofactor biosynthesis) in Nonomuraea rubra.
